Mycolic acid biosynthesis in Streptomyces cyaneogriseus subsp. noncyanogenus

Class: Lipid metabolism. Proteins placed by automatic annotation (unreviewed entries).

Member: enoyl-[acyl-carrier-protein] reductase (NADH) (EC 1.3.1.9). Genes: TU94_07660 (A0A0C5FY82)
  a 2,3-saturated acyl-[ACP] + NAD(+) = a (2E)-enoyl-[ACP] + NADH + H(+) [RHEA:10240]
